DUMP biosynthesis in Polaribacter gangjinensis

Class: Pyrimidine metabolism. Proteins placed by automatic annotation (unreviewed entries).

Sub-pathway: dUMP from dCTP (dUTP route)
Step 2 of 2: dUTP diphosphatase (EC 3.6.1.23). Genes: dut (BTO13_09815, A0A2S7WD46)
  dUTP + H2O = dUMP + diphosphate + H(+) [RHEA:10248]
